L-threonine biosynthesis in Methylophilus medardicus

Class: Amino-acid biosynthesis. Proteins placed by automatic annotation (unreviewed entries).

Sub-pathway: L-threonine from L-aspartate
Step 1 of 5: aspartate kinase (EC 2.7.2.4). Genes: FIU01_03775 (A0A5B8CR54)
  L-aspartate + ATP = 4-phospho-L-aspartate + ADP [RHEA:23776]
Step 2 of 5: aspartate-semialdehyde dehydrogenase (EC 1.2.1.11). Genes: asd (FIU01_06720, A0A5B8CTL7)
  L-aspartate 4-semialdehyde + phosphate + NADP(+) = 4-phospho-L-aspartate + NADPH + H(+) [RHEA:24284]
Step 4 of 5: homoserine kinase (EC 2.7.1.39). Genes: thrB (FIU01_02025, A0A5B8CQP1)
  L-homoserine + ATP = O-phospho-L-homoserine + ADP + H(+) [RHEA:13985]

Not placed at a step:
Other members. Genes: FIU01_05270 (A0A5B8CS87)
